A KEGG organism pathway
Organism: Microcaldota archaeon (Prokaryotes > Archaea > Microcaldota > unclassified Microcaldota)
The steps and any description are KEGG's general ones. This genome's genes are matched to them by orthology.
Only part of this genome's gene assignments is listed here.

Reactions:
- 3-Oxohexanoyl-CoA <=> Butanoyl-CoA + Acetyl-CoA. Acetyl-CoA + Butanoyl-CoA <=> CoA + 3-Oxohexanoyl-CoA (R01177, EC 2.3.1.9). Catalysed by acetyl-CoA C-acetyltransferase: ARM1_0711.
- Acetoacetyl-CoA <=> Acetyl-CoA. 2 Acetyl-CoA <=> CoA + Acetoacetyl-CoA (R00238, EC 2.3.1.9). Catalysed by acetyl-CoA C-acetyltransferase: ARM1_0711.

This pathway is Fatty acid degradation - Microcaldota archaeon.
KEGG pathway marv00071
Class: Metabolism > Lipid metabolism
